Tetrahydrofolate biosynthesis in Massilia oculi

Class: Cofactor biosynthesis. Proteins placed by automatic annotation (unreviewed entries).

Sub-pathway: 7,8-dihydrofolate from 2-amino-4-hydroxy-6-hydroxymethyl-7,8-dihydropteridine diphosphate and 4-aminobenzoate
Step 1 of 2: dihydropteroate synthase (EC 2.5.1.15). Genes: folP (DIR46_03640, A0A2S2DE59)
  (7,8-dihydropterin-6-yl)methyl diphosphate + 4-aminobenzoate = 7,8-dihydropteroate + diphosphate [RHEA:19949]
Step 2 of 2: tetrahydrofolate synthase (EC 6.3.2.17); dihydrofolate synthase (EC 6.3.2.12). Genes: DIR46_20445 (A0A2S2DSK6)
  (6S)-5,6,7,8-tetrahydrofolyl-(gamma-L-Glu)(n) + L-glutamate + ATP = (6S)-5,6,7,8-tetrahydrofolyl-(gamma-L-Glu)(n+1) + ADP + phosphate + H(+) [RHEA:10580]
  7,8-dihydropteroate + L-glutamate + ATP = 7,8-dihydrofolate + ADP + phosphate + H(+) [RHEA:23584]
  (6R)-5,10-methylenetetrahydrofolyl-(gamma-L-Glu)(n) + L-glutamate + ATP = (6R)-5,10-methylenetetrahydrofolyl-(gamma-L-Glu)(n+1) + ADP + phosphate + H(+) [RHEA:51912]
  10-formyltetrahydrofolyl-(gamma-L-Glu)(n) + L-glutamate + ATP = 10-formyltetrahydrofolyl-(gamma-L-Glu)(n+1) + ADP + phosphate + H(+) [RHEA:51904]

Sub-pathway: 5,6,7,8-tetrahydrofolate from 7,8-dihydrofolate
Step 1 of 1: dihydrofolate reductase (EC 1.5.1.3). Genes: DIR46_01515 (A0A2S2DD46)
  (6S)-5,6,7,8-tetrahydrofolate + NADP(+) = 7,8-dihydrofolate + NADPH + H(+) [RHEA:15009]

Not placed at a step:
Other members. Genes: folK (DIR46_16035, A0A2S2DK79)
